S-adenosylmethioninamine biosynthesis in Saccharococcus thermophilus

Class: Amine and polyamine biosynthesis. Proteins placed by automatic annotation (unreviewed entries).

Sub-pathway: S-adenosylmethioninamine from S-adenosyl-L-methionine
Step 1 of 1: adenosylmethionine decarboxylase (EC 4.1.1.50). Genes: speH (BDD39_002211, A0A846MJB6)
  S-adenosyl-L-methionine + H(+) = S-adenosyl 3-(methylsulfanyl)propylamine + CO2 [RHEA:15981]
